Pentose phosphate pathway in Mesorhizobium tianshanense

Class: Carbohydrate degradation. Proteins placed by automatic annotation (unreviewed entries).

Sub-pathway: D-ribose 5-phosphate from D-ribulose 5-phosphate (non-oxidative stage)
Step 1 of 1: ribose-5-phosphate isomerase (EC 5.3.1.6). Genes: rpiA (IQ26_01950, A0A562P420)
  aldehydo-D-ribose 5-phosphate = D-ribulose 5-phosphate [RHEA:14657]

Sub-pathway: D-glyceraldehyde 3-phosphate and beta-D-fructose 6-phosphate from D-ribose 5-phosphate and D-xylulose 5-phosphate (non-oxidative stage)
Step 2 of 3: transaldolase (EC 2.2.1.2). Genes: tal (IQ26_05764, A0A562N442)
  D-sedoheptulose 7-phosphate + D-glyceraldehyde 3-phosphate = D-erythrose 4-phosphate + beta-D-fructose 6-phosphate [RHEA:17053]

Sub-pathway: D-ribulose 5-phosphate from D-glucose 6-phosphate (oxidative stage)
Step 1 of 3: glucose-6-phosphate dehydrogenase (NADP(+)) (EC 1.1.1.49); glucose-6-phosphate dehydrogenase [NAD(P)(+)] (EC 1.1.1.363). Genes: zwf (IQ26_03071, A0A562NV63), zwf (IQ26_02781, A0A562NWP7)
  D-glucose 6-phosphate + NADP(+) = 6-phospho-D-glucono-1,5-lactone + NADPH + H(+) [RHEA:15841]
Step 2 of 3: 6-phosphogluconolactonase (EC 3.1.1.31). Genes: pgl (IQ26_02782, A0A562NX23)
  6-phospho-D-glucono-1,5-lactone + H2O = 6-phospho-D-gluconate + H(+) [RHEA:12556]
Step 3 of 3: phosphogluconate dehydrogenase (NADP(+)-dependent, decarboxylating) (EC 1.1.1.44). Genes: IQ26_02884 (A0A562NWB8)
  6-phospho-D-gluconate + NADP(+) = D-ribulose 5-phosphate + CO2 + NADPH [RHEA:10116]

Not placed at a step:
Other members. Genes: IQ26_03070 (A0A562NWN2)
